Adenosylcobalamin biosynthesis in Mangrovibacterium marinum

Class: Cofactor biosynthesis. Proteins placed by automatic annotation (unreviewed entries).

Sub-pathway: cob(II)yrinate a,c-diamide from sirohydrochlorin (anaerobic route)
Step 6 of 10: cobalt-precorrin-5B (C(1))-methyltransferase (EC 2.1.1.195). Genes: cbiD (C8N47_105110, A0A2T5C3B6)
  Co-precorrin-5B + S-adenosyl-L-methionine = Co-precorrin-6A + S-adenosyl-L-homocysteine [RHEA:26285]
Step 10 of 10: cobyrinate a,c-diamide synthase (glutamine-hydrolyzing) (EC 6.3.5.11). Genes: cbiA (C8N47_105112, A0A2T5C3C1)
  cob(II)yrinate + 2 L-glutamine + 2 ATP + 2 H2O = cob(II)yrinate a,c diamide + 2 L-glutamate + 2 ADP + 2 phosphate + 2 H(+) [RHEA:26289]

Sub-pathway: adenosylcobalamin from cob(II)yrinate a,c-diamide
Step 2 of 7: corrinoid adenosyltransferase (EC 2.5.1.17). Genes: C8N47_12222 (A0A2T5BY22)
  2 cob(II)alamin + reduced [electron-transfer flavoprotein] + 2 ATP = 2 adenosylcob(III)alamin + 2 triphosphate + oxidized [electron-transfer flavoprotein] + 3 H(+) [RHEA:28671]
  2 cob(II)yrinate a,c diamide + reduced [electron-transfer flavoprotein] + 2 ATP = 2 adenosylcob(III)yrinate a,c-diamide + 2 triphosphate + oxidized [electron-transfer flavoprotein] + 3 H(+) [RHEA:11528]
Step 5 of 7: adenosylcobinamide-phosphate guanylyltransferase (EC 2.7.7.62); adenosylcobinamide kinase (EC 2.7.1.156). Genes: C8N47_12918 (A0A2T5BXD8)
  adenosylcob(III)inamide phosphate + GTP + H(+) = adenosylcob(III)inamide-GDP + diphosphate [RHEA:22712]
  adenosylcob(III)inamide + ATP = adenosylcob(III)inamide phosphate + ADP + H(+) [RHEA:15769]
  adenosylcob(III)inamide + GTP = adenosylcob(III)inamide phosphate + GDP + H(+) [RHEA:15765]
Step 7 of 7: adenosylcobinamide-GDP ribazoletransferase (EC 2.7.8.26). Genes: cobS (C8N47_12920, A0A2T5BXB7)
  alpha-ribazole + adenosylcob(III)inamide-GDP = adenosylcob(III)alamin + GMP + H(+) [RHEA:16049]
  alpha-ribazole 5'-phosphate + adenosylcob(III)inamide-GDP = adenosylcob(III)alamin 5'-phosphate + GMP + H(+) [RHEA:23560]

Not placed at a step:
Other members. Genes: cobD (C8N47_12927, A0A2T5BXB5), cobQ (C8N47_12926, A0A2T5BXH3), C8N47_105108 (A0A2T5C3B8), C8N47_105107 (A0A2T5C3C2), C8N47_105111 (A0A2T5C3C7), C8N47_105104 (A0A2T5C3D2), C8N47_105103 (A0A2T5C3D9), C8N47_105106 (A0A2T5C3E7), cbiM (C8N47_105116, A0A2T5C3F9), C8N47_105109 (A0A2T5C3G4)
